Purine metabolism in Erythrobacter mangrovi
Subsystem of 2739433.3 (emmamglass/ProbioticsAndWomensHealth), a genome-scale metabolic model of Erythrobacter mangrovi. It holds 67 reactions and 100 genes.
The model file names no subsystems; reactions are grouped by the subsystem or pathway that their identifiers have in BiGG, VMH, KEGG or MetaCyc, so a group may be only a fragment of its pathway.
Identifiers like emv:HQR01_13650 are KEGG genes, often of other species, which seem to stand in for this genome's matching genes.

1. Adenylate Cyclase, Nucleus, EC 4.6.1.1
   ATP => PPi + cAMP + H+  (cytosol)
   Genes: emv:HQR01_13650 or aalg:AREALGSMS7_02191 or bof:FQV39_14950 or mrd:Mrad2831_4218 or oxy:HCG48_15465 or meso:BSQ44_06400 or labr:CHH27_09420 or acr:Acry_3056 or cyt:cce_4928 or aba:Acid345_2395 or emv:HQR01_12675 or abac:LuPra_00042 or cyc:PCC7424_5004 or rpon:G3256_03585 or niy:FQ775_12095 or rhl:LPU83_pLPU83d0820 or rjg:CCGE525_03745 or len:LEP3755_10520 or rhz:RHPLAN_22740 or dfl:DFE_0669 or tsv:DSM104635_02287 or emv:HQR01_10560 or rrs:RoseRS_2694 or mtun:MTUNDRAET4_3141 or oac:Oscil6304_2385 or fpf:DCC35_19885

2. Adenosine 3',5'-Phosphate 5'-Nucleotidohydrolase, Nucleus, EC 3.1.4.17, 3.1.4.53
   H2O + cAMP => AMP + H+  (cytosol)
   Genes: rxy:Rxyl_0980 or fsy:FsymDg_3445 or emv:HQR01_12645

3. Guanylate Cyclase, Nucleus, EC 4.6.1.1, 4.6.1.2
   GTP => cGMP + PPi + H+  (cytosol)
   Genes: emv:HQR01_13650 or aalg:AREALGSMS7_02191 or bof:FQV39_14950 or mrd:Mrad2831_4218 or oxy:HCG48_15465 or meso:BSQ44_06400 or labr:CHH27_09420 or acr:Acry_3056 or cyt:cce_4928 or aba:Acid345_2395 or emv:HQR01_12675 or abac:LuPra_00042 or cyc:PCC7424_5004 or rpon:G3256_03585 or niy:FQ775_12095 or rhl:LPU83_pLPU83d0820 or rjg:CCGE525_03745 or len:LEP3755_10520 or rhz:RHPLAN_22740 or dfl:DFE_0669 or tsv:DSM104635_02287 or emv:HQR01_10560 or rrs:RoseRS_2694 or mtun:MTUNDRAET4_3141 or oac:Oscil6304_2385 or fpf:DCC35_19885

4. 2'-Deoxyguanosine 5'-diphosphate:oxidized-thioredoxin, EC 1.17.4.1
   GDP + trdrd <=> dGDP + H2O + trdox  (cytosol)
   Genes: mkr:MKOR_38700 or emv:HQR01_04385 or emv:HQR01_04410

5. Dgdp Phosphotransferase, EC 2.7.4.6
   ATP + dGDP <=> ADP + dGTP  (cytosol)
   Genes: emv:HQR01_02515

6. 2'-Deoxyguanosine 5'-triphosphate diphosphohydrolase, EC 3.6.1.-, 3.6.1.19
   dGTP + H2O => PPi + 2 H+ + dGMP  (cytosol)
   Genes: emv:HQR01_09430 or cst:CLOST_0588

7. 2'-Deoxyguanosine 5'-monophosphate phosphohydrolase, EC 3.1.3.5
   dGMP + H2O => Deoxyguanosine + Phosphate  (cytosol)
   Genes: emv:HQR01_12050 or fpla:A4U99_16375

8. dGTP triphosphohydrolase, EC 3.1.5.1
   H2O + dGTP <=> Deoxyguanosine + H+ + Triphosphate  (cytosol)
   Genes: emv:HQR01_00750

9. Dgmp Phosphotransferase, EC 2.7.4.12, 2.7.4.8
   ATP + H+ + dGMP <=> ADP + dGDP  (cytosol)
   Genes: emv:HQR01_03395

10. dATP:pyruvate O2-phosphotransferase, EC 2.7.1.40
   Phosphoenolpyruvate + H+ + dGDP <=> Pyruvate + dGTP  (cytosol)
   Genes: emv:HQR01_13220

11. GTP:pyruvate 2-O-phosphotransferase, EC 2.7.1.40
   GDP + Phosphoenolpyruvate + H+ <=> Pyruvate + GTP  (cytosol)
   Genes: emv:HQR01_13220

12. dATP:pyruvate 2-O-phosphotransferase, EC 2.7.1.40
   Phosphoenolpyruvate + H+ + dADP <=> Pyruvate + dATP  (cytosol)
   Genes: emv:HQR01_13220

13. Dadp Phosphotransferase, EC 2.7.4.6
   ATP + dADP <=> dATP + ADP  (cytosol)
   Genes: emv:HQR01_02515

14. 2'-Deoxyadenosine 5'-diphosphate:oxidized-thioredoxin, EC 1.17.4.1
   ADP + trdrd <=> dADP + H2O + trdox  (cytosol)
   Genes: mkr:MKOR_38700 or emv:HQR01_04385 or emv:HQR01_04410

15. Atp:Damp Phosphotransferase, EC 2.7.4.11, 2.7.4.3
   ATP + H+ + dAMP <=> ADP + dADP  (cytosol)
   Genes: emv:HQR01_11425

16. Amp Phosphoribohydrolase, EC 3.2.2.4
   H2O + AMP <=> alpha-D-Ribose 5-phosphate + Adenine  (cytosol)
   Genes: emv:HQR01_10700 or hde:HDEF_0153 or ksd:KS2013_1280

17. Adenine aminohydrolase, EC 3.5.4.2
   H2O + H+ + Adenine <=> NH3 + HYXN  (cytosol)
   Genes: tsg:HLK68_02515

18. Hypoxanthine:Nad+ Oxidoreductase, EC 1.17.1.4
   HYXN + H2O + NAD <=> NADH + H+ + XAN  (cytosol)
   Genes: bcl:ABC3744 or bsu:BSU32500

19. Xanthine Dehydrogenase, EC 1.1.1.204, 1.17.1.4
   XAN + H2O + NAD <=> Urate + NADH + H+  (cytosol)
   Genes: bcl:ABC3744 or bsu:BSU32500

20. ADENPRIBOSYLTRAN-RXN, EC 2.4.2.7, 2.4.2.8
   PRPP + Adenine => PPi + AMP + H+  (cytosol)
   Genes: emv:HQR01_06195

21. 3.6.4.9-RXN, EC 3.6.1.15, 3.6.1.3, 3.6.1.5
   H2O + ATP => ADP + Phosphate + H+  (cytosol)
   Genes: emv:HQR01_00060 or masw:AM586_11890 or aaxa:NCTC10138_00241 or emv:HQR01_14930 or emv:HQR01_07995 or mas:Mahau_1243 or emv:HQR01_12535 or emv:HQR01_09615 or saci:Sinac_7086 or gps:C427_1952

22. Phosphoribosylaminoimidazole-Succinocarboxamide Synthetase, EC 6.3.2.6
   L-Aspartate + 5'-Phosphoribosyl-4-carboxy-5-aminoimidazole + ATP => SAICAR + ADP + Phosphate + 2 H+  (cytosol)
   Genes: pra:PALO_01055 or emv:HQR01_00655

23. 6-N-(1,2-Dicarboxyethyl)Amp Amp-Lyase, EC 4.3.2.2
   SAICAR <=> Fumarate + AICAR  (cytosol)
   Genes: emv:HQR01_10930

24. 6-N-(1,2-dicarboxyethyl)AMP AMP-lyase, EC 4.3.2.2
   Adenylosuccinate <=> AMP + Fumarate  (cytosol)
   Genes: emv:HQR01_10930

25. 10-Formyltetrahydrofolate:5'-phosphoribosyl-5-amino-4-, EC 2.1.2.3
   AICAR + 10-Formyltetrahydrofolate <=> FAICAR + Tetrahydrofolate  (cytosol)
   Genes: emv:HQR01_05265

26. Phosphoribosylglycinamide Formyltransferase, EC 2.1.2.2
   10-Formyltetrahydrofolate + GAR <=> H+ + Tetrahydrofolate + N-Formyl-GAR  (cytosol)
   Genes: emv:HQR01_02495 or emv:HQR01_13295

27. Phosphoribosylformylglycinamidine Synthase, EC 6.3.5.3
   H2O + ATP + L-Glutamine + N-Formyl-GAR => ADP + Phosphate + L-Glutamate + H+ + 5'-Phosphoribosylformylglycinamidine  (cytosol)
   Genes: hco:LOKO_01542 or tnr:Thena_1233 or opr:Ocepr_0685

28. Phosphoribosylformylglycinamidine Cyclo-Ligase, EC 6.3.3.1
   ATP + 5'-Phosphoribosylformylglycinamidine <=> ADP + Phosphate + H+ + AIR  (cytosol)
   Genes: emv:HQR01_02490

29. 5-Amino-1-(5-Phospho-D-Ribosyl)Imidazole:Carbon-Dioxide Ligase (Adp-Forming), EC 6.3.4.18
   AIR + ATP + H2CO3 => 5-phosphoribosyl-5-carboxyaminoimidazole + ADP + Phosphate + 2 H+  (cytosol)
   Genes: emv:HQR01_06085

30. IMP 1,2-hydrolase (decyclizing), EC 2.1.2.3, 3.5.4.10
   FAICAR => IMP + H2O  (cytosol)
   Genes: emv:HQR01_05265

31. 5'-AMP nucleotidase, EC 3.1.3.5, 3.1.3.99
   H2O + IMP <=> Inosine + Phosphate  (cytosol)
   Genes: emv:HQR01_12050 or fpla:A4U99_16375

32. IMP dehydrogenase, EC 1.1.1.205
   H2O + NAD + IMP <=> NADH + H+ + XMP  (cytosol)
   Genes: emv:HQR01_10340 or cpe:CPE2276

33. Gmp Synthetase, EC 6.3.4.1, 6.3.5.2
   XMP + ATP + NH3 => GMP + PPi + AMP + 3 H+  (cytosol)
   Genes: rpm:RSPPHO_02775 or emv:HQR01_04500

34. 5'-AMP nucleotidase, EC 3.1.3.5
   H2O + GMP <=> Guanosine + Phosphate  (cytosol)
   Genes: emv:HQR01_12050 or fpla:A4U99_16375

35. Guanylate Kinase, EC 2.7.4.8
   ATP + H+ + GMP <=> ADP + GDP  (cytosol)
   Genes: emv:HQR01_03395

36. GMP synthase, EC 6.3.5.2
   H2O + ATP + L-Glutamine + XMP => PPi + AMP + L-Glutamate + 3 H+ + GMP  (cytosol)
   Genes: rpm:RSPPHO_02775 or emv:HQR01_04500

37. Xanthosine 5'-Phosphate Phosphohydrolase, EC 3.1.3.5
   H2O + XMP => Xanthosine + Phosphate  (cytosol)
   Genes: emv:HQR01_12050 or fpla:A4U99_16375

38. ADENYLOSUCCINATE-SYNTHASE-RXN, EC 6.3.4.4
   GTP + L-Aspartate + IMP => Phosphate + GDP + 2 H+ + Adenylosuccinate  (cytosol)
   Genes: emv:HQR01_01150

39. 5'-Nucleotidase, EC 3.1.3.5
   H2O + AMP => Adenosine + Phosphate  (cytosol)
   Genes: emv:HQR01_12050 or fpla:A4U99_16375

40. Adenylylsulfate Kinase, EC 2.7.1.25
   APS + ATP <=> 3-phosphoadenylylsulfate + ADP + H+  (cytosol)
   Genes: hmr:Hipma_0055 or emv:HQR01_14215 or taz:TREAZ_1731 or pmob:HG718_01310 or anc:GBB76_10480 or cdq:BOQ54_18705 or bra:BRADO1063

41. XTP pyrophosphohydrolase, EC 3.6.1.-, 3.6.1.19, 3.6.1.66
   XTP + H2O => PPi + 2 H+ + XMP  (cytosol)
   Genes: emv:HQR01_09430 or cst:CLOST_0588

42. GTP diphosphohydrolase (diphosphate-forming), EC 3.6.1.19, 3.6.1.8
   H2O + GTP => PPi + 2 H+ + GMP  (cytosol)
   Genes: emv:HQR01_09430 or emv:HQR01_09615 or cst:CLOST_0588

43. Sulfate Adenylyltransferase, EC 2.7.7.4
   PPi + APS => ATP + Sulfate  (cytosol)
   Genes: emv:HQR01_14215 or emv:HQR01_14220 or taz:TREAZ_1731 or satk:SA2016_3152 or pmob:HG718_01310 or anc:GBB76_10480 or cdq:BOQ54_18705 or bra:BRADO1063

44. Guanine Deaminase, EC 3.5.4.3
   H2O + H+ + Guanine => NH3 + XAN  (cytosol)
   Genes: rru:Rru_A0650

45. ATP:IDP phosphotransferase, EC 2.7.4.6
   IDP + ATP <=> ADP + ITP  (cytosol)
   Genes: emv:HQR01_02515

46. Inosine 5'-triphosphate pyrophosphohydrolase, EC 3.6.1.-, 3.6.1.19, 3.6.1.8
   ITP + H2O => PPi + 2 H+ + IMP  (cytosol)
   Genes: emv:HQR01_09430 or emv:HQR01_09615 or cst:CLOST_0588

47. ATP:ADP phosphatransferase
   =>
   Genes: emv:HQR01_02515 Closed in the default model.

48. Gdp Phosphotransferase, EC 2.7.4.6
   ATP + GDP <=> ADP + GTP  (cytosol)
   Genes: emv:HQR01_02515

49. Atp:Didp Phosphotransferase, EC 2.7.4.6
   dIDP + ATP <=> dITP + ADP  (cytosol)
   Genes: emv:HQR01_02515

50. 2'-Deoxyinosine-5'-triphosphate pyrophosphohydrolase, EC 3.6.1.-, 3.6.1.19
   dITP + H2O => dIMP + PPi + 2 H+  (cytosol)
   Genes: emv:HQR01_09430 or cst:CLOST_0588

51. Adp-Ribose Pyrophosphatase, EC 3.6.1.-, 3.6.1.13, 3.6.1.21
   ADPribose + H2O => AMP + 2 H+ + ribose-5-phosphate  (cytosol)
   Genes: emv:HQR01_02615 or alr:DS731_20925 or agv:OJF2_58470 or cbot:ATE48_17085

52. 5-carboxyamino-1-(5-phospho-D-ribosyl)imidazole carboxymutase, EC 5.4.99.18
   5'-Phosphoribosyl-4-carboxy-5-aminoimidazole => H+ + 5-phosphoribosyl-5-carboxyaminoimidazole  (cytosol)
   Genes: emv:HQR01_06080

53. Diphosphate 5-Phospho-Alpha-D-Ribosyltransferase, EC 2.4.2.22, 2.4.2.7, 2.4.2.8
   PRPP + Guanine => PPi + H+ + GMP  (cytosol)
   Genes: emv:HQR01_06195

54. 1-(5'-Phosphoribosyl)-5-Amino-4-Imidazolecarboxamide:Pyrophosphate Phosphoribosyltransferase, EC 2.4.2.7
   5-Amino-4-imidazolecarboxyamide + PRPP => AICAR + PPi + H+  (cytosol)
   Genes: emv:HQR01_06195

55. ATP Pyrophosphatase, EC 3.6.1.8
   H2O + ATP => PPi + AMP + 2 H+  (cytosol)
   Genes: emv:HQR01_09615

56. Glutamine Ribosylpyrophosphate 5-Phosphate Amidotransferase, EC 2.4.2.14
   H2O + L-Glutamine + PRPP => 5-Phosphoribosylamine + PPi + L-Glutamate + H+  (cytosol)
   Genes: emv:HQR01_10280

57. Phosphoribosylglycinamide Synthetase, EC 6.3.4.13
   ATP + Glycine + 5-Phosphoribosylamine => ADP + Phosphate + H+ + GAR  (cytosol)
   Genes: emv:HQR01_05430

58. APS:ATP adenylyltransferase, EC 2.7.7.53
   ATP + APS => Sulfate + H+ + AppppA  (cytosol)
   Genes: thm:CL1_0673

59. Bis(5'-Nucleosyl)-Tetraphosphatase (Symmetrical), EC 3.6.1.41
   AppppA + H2O <=> 2 ADP  (cytosol)
   Genes: azr:CJ010_05180 or bli:BL05112

60. ADP:ATP adenylyltransferase, EC 2.7.7.53
   ATP + ADP => Phosphate + H+ + AppppA  (cytosol)
   Genes: thm:CL1_0673

61. Adenylokinase, EC 2.7.4.3
   ATP + AMP + H+ <=> 2 ADP  (cytosol)
   Genes: emv:HQR01_11425

62. Bis(5'-Adenosyl)-Triphosphatase, EC 3.6.1.29
   ApppA + H2O => ADP + AMP + H+  (cytosol)
   Genes: kba:A0U89_01885

63. Gtp Diphosphokinase, EC 2.7.6.5
   ATP + GTP <=> AMP + 2 H+ + Guanosine 5'-triphosphate,3'-diphosphate  (cytosol)
   Genes: emv:HQR01_12750

64. Guanosine-5'-Triphosphate,3'-Diphosphate Pyrophosphatase, EC 3.6.1.11, 3.6.1.40
   Guanosine 5'-triphosphate,3'-diphosphate + H2O => Guanosine 3',5'-bis(diphosphate) + Phosphate + H+  (cytosol)
   Genes: tid:Thein_0147 or emv:HQR01_03670 or tav:G4V39_10830 or emv:HQR01_11605

65. Guanosine-3',5'-bis(diphosphate) 3'-pyrophosphohydrolase, EC 3.1.7.2
   H2O + Guanosine 3',5'-bis(diphosphate) => PPi + GDP  (cytosol)
   Genes: emv:HQR01_12750

66. 2'-Deoxyadenosine 5'-monophosphate phosphohydrolase, EC 3.1.3.5
   dAMP + H2O => Deoxyadenosine + Phosphate  (cytosol)
   Genes: emv:HQR01_12050 or fpla:A4U99_16375

67. ATP:deoxyadenosine 5'-phosphotransferase, EC 2.7.1.76
   ATP + Deoxyadenosine <=> ADP + H+ + dAMP  (cytosol)

Genes: hco:LOKO_01542, tnr:Thena_1233, opr:Ocepr_0685, emv:HQR01_13650, aalg:AREALGSMS7_02191, bof:FQV39_14950, mrd:Mrad2831_4218, oxy:HCG48_15465, meso:BSQ44_06400, labr:CHH27_09420, acr:Acry_3056, cyt:cce_4928, aba:Acid345_2395, emv:HQR01_12675, abac:LuPra_00042, cyc:PCC7424_5004, rpon:G3256_03585, niy:FQ775_12095, rhl:LPU83_pLPU83d0820, rjg:CCGE525_03745, len:LEP3755_10520, rhz:RHPLAN_22740, dfl:DFE_0669, tsv:DSM104635_02287, emv:HQR01_10560, rrs:RoseRS_2694, mtun:MTUNDRAET4_3141, oac:Oscil6304_2385, fpf:DCC35_19885, mkr:MKOR_38700, emv:HQR01_04385, emv:HQR01_04410, emv:HQR01_10700, hde:HDEF_0153, ksd:KS2013_1280, emv:HQR01_00060, masw:AM586_11890, aaxa:NCTC10138_00241, emv:HQR01_14930, emv:HQR01_07995, mas:Mahau_1243, emv:HQR01_12535, emv:HQR01_09615, saci:Sinac_7086, gps:C427_1952, pra:PALO_01055, emv:HQR01_00655, rpm:RSPPHO_02775, emv:HQR01_04500, bcl:ABC3744, bsu:BSU32500, emv:HQR01_05265, rxy:Rxyl_0980, fsy:FsymDg_3445, emv:HQR01_12645, emv:HQR01_12050, fpla:A4U99_16375, hmr:Hipma_0055, emv:HQR01_14215, taz:TREAZ_1731, pmob:HG718_01310, anc:GBB76_10480, cdq:BOQ54_18705, bra:BRADO1063, emv:HQR01_09430, cst:CLOST_0588, emv:HQR01_14220, satk:SA2016_3152, azr:CJ010_05180, bli:BL05112, tid:Thein_0147, emv:HQR01_03670, tav:G4V39_10830, emv:HQR01_11605, emv:HQR01_10340, cpe:CPE2276, rru:Rru_A0650, emv:HQR01_02515, emv:HQR01_06085, emv:HQR01_02615, alr:DS731_20925, agv:OJF2_58470, cbot:ATE48_17085, emv:HQR01_06080, tsg:HLK68_02515, emv:HQR01_13220, emv:HQR01_02490, emv:HQR01_06195, emv:HQR01_10930, emv:HQR01_10280, thm:CL1_0673, emv:HQR01_01150, emv:HQR01_02495, emv:HQR01_13295, emv:HQR01_03395, emv:HQR01_00750, emv:HQR01_11425, emv:HQR01_05430, kba:A0U89_01885, emv:HQR01_12750